Organism: Methanofollis formosanus. Proteins placed by automatic annotation (unreviewed entries).

Sub-pathway: (S)-tetrahydrodipicolinate from L-aspartate
Step 1 of 4: aspartate kinase (EC 2.7.2.4). Genes: E2N92_08995 (A0A8G1A337)
  L-aspartate + ATP = 4-phospho-L-aspartate + ADP [RHEA:23776]
Step 3 of 4: 4-hydroxy-tetrahydrodipicolinate synthase (EC 4.3.3.7). Genes: dapA (E2N92_02415, A0A8G0ZZH9)
  L-aspartate 4-semialdehyde + pyruvate = (2S,4S)-4-hydroxy-2,3,4,5-tetrahydrodipicolinate + H2O + H(+) [RHEA:34171]
Step 4 of 4: 4-hydroxy-tetrahydrodipicolinate reductase (EC 1.17.1.8). Genes: dapB (E2N92_02420, A0A8G0ZZL2)
  (S)-2,3,4,5-tetrahydrodipicolinate + NAD(+) + H2O = (2S,4S)-4-hydroxy-2,3,4,5-tetrahydrodipicolinate + NADH + H(+) [RHEA:35323]
  (S)-2,3,4,5-tetrahydrodipicolinate + NADP(+) + H2O = (2S,4S)-4-hydroxy-2,3,4,5-tetrahydrodipicolinate + NADPH + H(+) [RHEA:35331]

Sub-pathway: LL-2,6-diaminopimelate from (S)-tetrahydrodipicolinate (succinylase route)
Step 3 of 3: succinyl-diaminopimelate desuccinylase (EC 3.5.1.18). Genes: E2N92_02365 (A0A8G1A0M0)
  N-succinyl-(2S,6S)-2,6-diaminopimelate + H2O = (2S,6S)-2,6-diaminopimelate + succinate [RHEA:22608]

Sub-pathway: DL-2,6-diaminopimelate from LL-2,6-diaminopimelate
Step 1 of 1: diaminopimelate epimerase (EC 5.1.1.7). Genes: dapF (E2N92_06785, A0A8G1A2C6)
  (2S,6S)-2,6-diaminopimelate = meso-2,6-diaminopimelate [RHEA:15393]

Sub-pathway: L-lysine from DL-2,6-diaminopimelate
Step 1 of 1: diaminopimelate decarboxylase (EC 4.1.1.20). Genes: lysA (E2N92_03300, A0A8G1A1T1)
  meso-2,6-diaminopimelate + H(+) = L-lysine + CO2 [RHEA:15101]

Not placed at a step:
Other members. Genes: asd (E2N92_02430, A0A8G1A0B4)

Pathway: L-lysine biosynthesis via DAP pathway (amino-acid biosynthesis) in Methanofollis formosanus.
